Pathway: Peptidoglycan biosynthesis - Ornithinimicrobium ciconiae
KEGG pathway orz00550
Organism: Ornithinimicrobium ciconiae (Prokaryotes > Bacteria > Actinomycetota > Ornithinimicrobium)
Derived from the reference map by orthology, which does not show that the pathway is active here.
Class: Metabolism > Glycan biosynthesis and metabolism

Peptidoglycan is a macromolecule made of long aminosugar strands cross-linked by short peptides. It forms the cell wall in bacteria surrounding the cytoplasmic membrane. The glycan strands are typically comprised of repeating N-acetylglucosamine (GlcNAc) and N-acetylmuramic acid (MurNAc) disaccharides. Each MurNAc is linked to a peptide of three to five amino acid residues. Disaccharide subunits are first assembled on the cytoplasmic side of the bacterial membrane on a polyisoprenoid anchor (lipid I and II). Polymerization of disaccharide subunits by transglycosylases and cross-linking of glycan strands by transpeptidases occur on the other side of the membrane. Bacterial cell wall biosynthesis inhibitors form a major class of antibiotics.

[Reactions]
  UDP-N-acetyl-alpha-D-glucosamine => UDP-N-acetyl-3-(1-carboxyvinyl)-D-glucosamine. Phosphoenolpyruvate + UDP-N-acetyl-alpha-D-glucosamine <=> UDP-N-acetyl-3-(1-carboxyvinyl)-D-glucosamine + Orthophosphate (R00660, EC 2.5.1.7). Catalysed by UDP-N-acetylglucosamine 1-carboxyvinyltransferase: murA (FNH13_03985), FNH13_09465.
  UDP-N-acetyl-3-(1-carboxyvinyl)-D-glucosamine => UDP-N-acetylmuramate. UDP-N-acetylmuramate + NAD+ <=> UDP-N-acetyl-3-(1-carboxyvinyl)-D-glucosamine + NADH + H+ (R03191, EC 1.3.1.98). Catalysed by UDP-N-acetylmuramate dehydrogenase: FNH13_01850, FNH13_04905.
  UDP-N-acetylmuramate => UDP-N-acetylmuramoyl-L-alanine. ATP + UDP-N-acetylmuramate + L-Alanine <=> ADP + Orthophosphate + UDP-N-acetylmuramoyl-L-alanine (R03193, EC 6.3.2.8). Catalysed by UDP-N-acetylmuramate--alanine ligase: FNH13_08100.
  UDP-N-acetylmuramoyl-L-alanine => UDP-N-acetylmuramoyl-L-alanyl-D-glutamate. ATP + UDP-N-acetylmuramoyl-L-alanine + D-Glutamate <=> ADP + Orthophosphate + UDP-N-acetylmuramoyl-L-alanyl-D-glutamate (R02783, EC 6.3.2.9). Catalysed by UDP-N-acetylmuramoylalanine--D-glutamate ligase: FNH13_08085.
  UDP-N-acetylmuramoyl-L-alanyl-gamma-D-glutamyl-L-lysine + D-Alanyl-D-alanine => UDPMurNAc(oyl-L-Ala-D-gamma-Glu-L-Lys-D-Ala-D-Ala). ATP + UDP-N-acetylmuramoyl-L-alanyl-gamma-D-glutamyl-L-lysine + D-Alanyl-D-alanine <=> ADP + Orthophosphate + UDPMurNAc(oyl-L-Ala-D-gamma-Glu-L-Lys-D-Ala-D-Ala) (R04573, EC 6.3.2.10). Catalysed by UDP-N-acetylmuramoyl-tripeptide--D-alanyl-D-alanine ligase: FNH13_08075.
  UDPMurNAc(oyl-L-Ala-D-gamma-Glu-L-Lys-D-Ala-D-Ala) + di-trans,poly-cis-Undecaprenyl phosphate => MurAc(oyl-L-Ala-D-gamma-Glu-L-Lys-D-Ala-D-Ala)-diphospho-undecaprenol. UDPMurNAc(oyl-L-Ala-D-gamma-Glu-L-Lys-D-Ala-D-Ala) + di-trans,poly-cis-Undecaprenyl phosphate <=> UMP + MurAc(oyl-L-Ala-D-gamma-Glu-L-Lys-D-Ala-D-Ala)-diphospho-undecaprenol (R05629, EC 2.7.8.13). Catalysed by phospho-N-acetylmuramoyl-pentapeptide-transferase: FNH13_08080.
  MurAc(oyl-L-Ala-D-gamma-Glu-L-Lys-D-Ala-D-Ala)-diphospho-undecaprenol => Undecaprenyl-diphospho-N-acetylmuramoyl-(N-acetylglucosamine)-L-alanyl-gamma-D-glutamyl-L-lysyl-D-alanyl-D-alanine. MurAc(oyl-L-Ala-D-gamma-Glu-L-Lys-D-Ala-D-Ala)-diphospho-undecaprenol + UDP-N-acetyl-alpha-D-glucosamine <=> Undecaprenyl-diphospho-N-acetylmuramoyl-(N-acetylglucosamine)-L-alanyl-gamma-D-glutamyl-L-lysyl-D-alanyl-D-alanine + UDP (R05662, EC 2.4.1.227). Catalysed by UDP-N-acetylglucosamine--N-acetylmuramyl-(pentapeptide) pyrophosphoryl-undecaprenol N-acetylglucosamine transferase: FNH13_01175, murG (FNH13_08095).
  Undecaprenyl-diphospho-N-acetylmuramoyl-(N-acetylglucosamine)-L-alanyl-gamma-D-glutamyl-L-lysyl-D-alanyl-D-alanine => Undecaprenyl-diphospho-N-acetylmuramoyl-(N-acetylglucosamine)-L-alanyl-D-isoglutaminyl-L-lysyl-D-alanyl-D-alanine. ATP + Undecaprenyl-diphospho-N-acetylmuramoyl-(N-acetylglucosamine)-L-alanyl-gamma-D-glutamyl-L-lysyl-D-alanyl-D-alanine + Ammonia <=> ADP + Orthophosphate + Undecaprenyl-diphospho-N-acetylmuramoyl-(N-acetylglucosamine)-L-alanyl-D-isoglutaminyl-L-lysyl-D-alanyl-D-alanine (R05030, EC 6.3.5.13). Catalysed by lipid II isoglutaminyl synthase (glutamine-hydrolysing): FNH13_05975; lipid II isoglutaminyl synthase (glutamine-hydrolysing): FNH13_05970.
  UDP-N-acetylmuramoyl-L-alanyl-D-glutamate => UDP-N-acetylmuramoyl-L-alanyl-gamma-D-glutamyl-meso-2,6-diaminopimelate. ATP + UDP-N-acetylmuramoyl-L-alanyl-D-glutamate + meso-2,6-Diaminoheptanedioate <=> ADP + Orthophosphate + UDP-N-acetylmuramoyl-L-alanyl-gamma-D-glutamyl-meso-2,6-diaminopimelate (R02788, EC 6.3.2.13). Catalysed by UDP-N-acetylmuramoyl-L-alanyl-D-glutamate--2,6-diaminopimelate ligase: FNH13_01960.
  UDP-N-acetylmuramoyl-L-alanyl-gamma-D-glutamyl-meso-2,6-diaminopimelate + D-Alanyl-D-alanine => UDP-N-acetylmuramoyl-L-alanyl-D-glutamyl-6-carboxy-L-lysyl-D-alanyl-D-alanine. ATP + UDP-N-acetylmuramoyl-L-alanyl-gamma-D-glutamyl-meso-2,6-diaminopimelate + D-Alanyl-D-alanine <=> ADP + Orthophosphate + UDP-N-acetylmuramoyl-L-alanyl-D-glutamyl-6-carboxy-L-lysyl-D-alanyl-D-alanine (R04617, EC 6.3.2.10). Catalysed by UDP-N-acetylmuramoyl-tripeptide--D-alanyl-D-alanine ligase: FNH13_08075.
  UDP-N-acetylmuramoyl-L-alanyl-D-glutamyl-6-carboxy-L-lysyl-D-alanyl-D-alanine + di-trans,poly-cis-Undecaprenyl phosphate => Undecaprenyl-diphospho-N-acetylmuramoyl-L-alanyl-D-glutamyl-meso-2,6-diaminopimeloyl-D-alanyl-D-alanine. UDP-N-acetylmuramoyl-L-alanyl-D-glutamyl-6-carboxy-L-lysyl-D-alanyl-D-alanine + di-trans,poly-cis-Undecaprenyl phosphate <=> UMP + Undecaprenyl-diphospho-N-acetylmuramoyl-L-alanyl-D-glutamyl-meso-2,6-diaminopimeloyl-D-alanyl-D-alanine (R05630, EC 2.7.8.13). Catalysed by phospho-N-acetylmuramoyl-pentapeptide-transferase: FNH13_08080.
  Undecaprenyl-diphospho-N-acetylmuramoyl-L-alanyl-D-glutamyl-meso-2,6-diaminopimeloyl-D-alanyl-D-alanine => Undecaprenyl-diphospho-N-acetylmuramoyl-(N-acetylglucosamine)-L-alanyl-D-glutamyl-meso-2,6-diaminopimeloyl-D-alanyl-D-alanine. Undecaprenyl-diphospho-N-acetylmuramoyl-L-alanyl-D-glutamyl-meso-2,6-diaminopimeloyl-D-alanyl-D-alanine + UDP-N-acetyl-alpha-D-glucosamine <=> Undecaprenyl-diphospho-N-acetylmuramoyl-(N-acetylglucosamine)-L-alanyl-D-glutamyl-meso-2,6-diaminopimeloyl-D-alanyl-D-alanine + UDP (R05032, EC 2.4.1.227). Catalysed by UDP-N-acetylglucosamine--N-acetylmuramyl-(pentapeptide) pyrophosphoryl-undecaprenol N-acetylglucosamine transferase: FNH13_01175, murG.
  UDP-N-acetyl-3-(1-carboxyvinyl)-D-glucosamine => UDP-N-acetylmuramate. UDP-N-acetylmuramate + NADP+ <=> UDP-N-acetyl-3-(1-carboxyvinyl)-D-glucosamine + NADPH + H+ (R03192, EC 1.3.1.98). Catalysed by UDP-N-acetylmuramate dehydrogenase: FNH13_01850, FNH13_04905.
  D-Alanine <=> D-Alanyl-D-alanine. ATP + 2 D-Alanine <=> ADP + Orthophosphate + D-Alanyl-D-alanine (R01150, EC 6.3.2.4). Catalysed by D-alanine-D-alanine ligase: FNH13_13220.
  trans,trans-Farnesyl diphosphate => di-trans,poly-cis-Undecaprenyl diphosphate. trans,trans-Farnesyl diphosphate + 8 Isopentenyl diphosphate <=> di-trans,poly-cis-Undecaprenyl diphosphate + 8 Diphosphate (R06447, EC 2.5.1.31). Catalysed by undecaprenyl diphosphate synthase: FNH13_12465.
  di-trans,poly-cis-Undecaprenyl diphosphate => di-trans,poly-cis-Undecaprenyl phosphate. di-trans,poly-cis-Undecaprenyl diphosphate + H2O <=> di-trans,poly-cis-Undecaprenyl phosphate + Orthophosphate (R05627, EC 3.6.1.27). Catalysed by undecaprenyl-diphosphatase: FNH13_14200.

[Other genes on the map]
  FNH13_01575: penicillin-binding protein 2 [K05364]
  FNH13_01580: peptidoglycan glycosyltransferase [K03588; EC 2.4.99.28]
  FNH13_02695: hypothetical protein [K07260; EC 3.4.17.14]
  FNH13_05820: M15 family metallopeptidase [K07260; EC 3.4.17.14]
  FNH13_08070: penicillin-binding protein 2 [K03587; EC 3.4.16.4]
  ftsW (FNH13_08090): putative lipid II flippase FtsW [K03588; EC 2.4.99.28]
  rodA (FNH13_12790): rod shape-determining protein RodA [K05837; EC 2.4.99.28]
  mrdA (FNH13_14155): penicillin-binding protein 2 [K05515; EC 3.4.16.4]
  FNH13_17455: hypothetical protein [K07259; EC 3.4.16.4, 3.4.21.-]

[Compounds on the reference map, across all species]
UDP-N-acetyl-alpha-D-glucosamine; D-Alanine; trans,trans-Farnesyl diphosphate; UDP-N-acetylmuramoyl-L-alanyl-D-glutamate; D-Alanyl-D-alanine; UDP-N-acetylmuramate; UDP-N-acetylmuramoyl-L-alanine; di-trans,poly-cis-Undecaprenyl diphosphate; UDP-N-acetyl-3-(1-carboxyvinyl)-D-glucosamine; UDPMurNAc(oyl-L-Ala-D-gamma-Glu-L-Lys-D-Ala-D-Ala); MurAc(oyl-L-Ala-D-gamma-Glu-L-Lys-D-Ala-D-Ala)-diphospho-undecaprenol; UDP-N-acetylmuramoyl-L-alanyl-gamma-D-glutamyl-meso-2,6-diaminopimelate; UDP-N-acetylmuramoyl-L-alanyl-D-glutamyl-6-carboxy-L-lysyl-D-alanyl-D-alanine; UDP-N-acetylmuramoyl-L-alanyl-gamma-D-glutamyl-L-lysine; Undecaprenyl-diphospho-N-acetylmuramoyl-(N-acetylglucosamine)-L-alanyl-gamma-D-glutamyl-L-lysyl-D-alanyl-D-alanine; Undecaprenyl-diphospho-N-acetylmuramoyl-(N-acetylglucosamine)-L-alanyl-D-isoglutaminyl-L-lysyl-D-alanyl-D-alanine; Undecaprenyl-diphospho-N-acetylmuramoyl-(N-acetylglucosamine)-L-alanyl-D-isoglutaminyl-L-lysyl-(glycyl)5-D-alanyl-D-alanine; Crosslinked peptidoglycan; Undecaprenyl-diphospho-N-acetylmuramoyl-L-alanyl-D-glutamyl-meso-2,6-diaminopimeloyl-D-alanyl-D-alanine; Undecaprenyl-diphospho-N-acetylmuramoyl-(N-acetylglucosamine)-L-alanyl-D-glutamyl-meso-2,6-diaminopimeloyl-D-alanyl-D-alanine; Undecaprenyl-diphospho-N-acetylmuramoyl-(N-acetylglucosamine)-L-alanyl-D-isoglutaminyl-L-lysyl-(glycyl)-D-alanyl-D-alanine; Undecaprenyl-diphospho-N-acetylmuramoyl-(N-acetylglucosamine)-L-alanyl-D-isoglutaminyl-L-lysyl-(glycyl)3-D-alanyl-D-alanine; Undecaprenyl-diphospho-N-acetylmuramoyl-(N-acetylglucosamine)-L-alanyl-gamma-D-glutamyl-L-lysyl-(L-alanyl-L-alanyl)-D-alanyl-D-alanine; Undecaprenyl-diphospho-N-acetylmuramoyl-(N-acetylglucosamine)-L-alanyl-gamma-D-glutamyl-L-lysyl-(L-alanyl)-D-alanyl-D-alanine; di-trans,poly-cis-Undecaprenyl phosphate; di-trans,poly-cis-Undecaprenol; UDP-N-acetyl-alpha-D-muramoyl-L-alanyl-L-glutamate

[Related pathways]
  D-Amino acid metabolism; Amino sugar and nucleotide sugar metabolism; Terpenoid backbone biosynthesis
